Organism: Coprobacillus cateniformis. Proteins placed by automatic annotation (unreviewed entries).

Sub-pathway: D-alanine from L-alanine
Step 1 of 1: alanine racemase (EC 5.1.1.1). Genes: HMPREF9488_02729 (E7GD86)
  L-alanine = D-alanine [RHEA:20249]

Pathway: D-alanine biosynthesis (amino-acid biosynthesis) in Coprobacillus cateniformis.
